Dimethylallyl diphosphate biosynthesis in Massilia horti

Class: Isoprenoid biosynthesis. Proteins placed by automatic annotation (unreviewed entries).

Sub-pathway: dimethylallyl diphosphate from (2E)-4-hydroxy-3-methylbutenyl diphosphate
Step 1 of 1: 4-hydroxy-3-methylbut-2-enyl diphosphate reductase (EC 1.17.7.4). Genes: ispH (E4O92_22325, A0A4Y9SNJ6), ispH (E4O92_16370, A0A4Y9SV56)
  dimethylallyl diphosphate + 2 oxidized [2Fe-2S]-[ferredoxin] + H2O = (2E)-4-hydroxy-3-methylbut-2-enyl diphosphate + 2 reduced [2Fe-2S]-[ferredoxin] + 2 H(+) [RHEA:24825]
  isopentenyl diphosphate + 2 oxidized [2Fe-2S]-[ferredoxin] + H2O = (2E)-4-hydroxy-3-methylbut-2-enyl diphosphate + 2 reduced [2Fe-2S]-[ferredoxin] + 2 H(+) [RHEA:24488]
